Organism: Enterococcus faecalis V583. Proteins placed by automatic annotation (unreviewed entries).

Member: molybdopterin molybdotransferase (EC 2.10.1.1). Genes: EF_1396 (Q835I1), EF_1391 (Q835I6)
  adenylyl-molybdopterin + molybdate = Mo-molybdopterin + AMP + H(+) [RHEA:35047]
Member: GTP 3',8-cyclase (EC 4.1.99.22). Genes: moaA (EF_1393, Q835I4)
  GTP + AH2 + S-adenosyl-L-methionine = (8S)-3',8-cyclo-7,8-dihydroguanosine 5'-triphosphate + 5'-deoxyadenosine + L-methionine + A + H(+) [RHEA:49576]
Member: cyclic pyranopterin monophosphate synthase (EC 4.6.1.17). Genes: moaC (EF_1392, Q835I5)
  (8S)-3',8-cyclo-7,8-dihydroguanosine 5'-triphosphate = cyclic pyranopterin phosphate + diphosphate [RHEA:49580]
Other members. Genes: EF_1395 (Q835I2)

Pathway: molybdopterin biosynthesis (cofactor biosynthesis) in Enterococcus faecalis V583.
